Coenzyme A biosynthesis in Ciceribacter ferrooxidans

Class: Cofactor biosynthesis. Proteins placed by automatic annotation (unreviewed entries).

Sub-pathway: CoA from (R)-pantothenate
Step 1 of 5: pantothenate kinase (EC 2.7.1.33). Genes: coaA (EUU22_22050, A0A4Q2SIT1)
  (R)-pantothenate + ATP = (R)-4'-phosphopantothenate + ADP + H(+) [RHEA:16373]
Step 3 of 5: phosphopantothenoylcysteine decarboxylase (EC 4.1.1.36); phosphopantothenate--cysteine ligase (CTP) (EC 6.3.2.5). Genes: coaBC (EUU22_17625, A0A4Q2SZ54)
  N-[(R)-4-phosphopantothenoyl]-L-cysteine + H(+) = (R)-4'-phosphopantetheine + CO2 [RHEA:16793]
  (R)-4'-phosphopantothenate + L-cysteine + CTP = N-[(R)-4-phosphopantothenoyl]-L-cysteine + CMP + diphosphate + H(+) [RHEA:19397]
Step 4 of 5: pantetheine-phosphate adenylyltransferase (EC 2.7.7.3). Genes: coaD (EUU22_04350, A0A4Q2TD73)
  (R)-4'-phosphopantetheine + ATP + H(+) = 3'-dephospho-CoA + diphosphate [RHEA:19801]
Step 5 of 5: dephospho-CoA kinase (EC 2.7.1.24). Genes: coaE (EUU22_21885, A0A4Q2SL95)
  3'-dephospho-CoA + ATP = ADP + CoA + H(+) [RHEA:18245]
